Phenylacetate degradation in Pseudonocardia sulfidoxydans NBRC 16205

Class: Aromatic compound metabolism. Proteins placed by automatic annotation (unreviewed entries).

Member: phenylacetate--CoA ligase (EC 6.2.1.30). Genes: PSU4_48450 (A0A511DM56)
  2-phenylacetate + ATP + CoA = phenylacetyl-CoA + AMP + diphosphate [RHEA:20956]
